Organism: Micromonospora rhizosphaerae. Proteins placed by automatic annotation (unreviewed entries).

Sub-pathway: 1,4-dihydroxy-2-naphthoate from chorismate
Step 6 of 7: 1,4-dihydroxy-2-naphthoyl-CoA synthase (EC 4.1.3.36). Genes: menB (GA0070624_5573, A0A1C6T450)
  2-succinylbenzoyl-CoA + H(+) = 1,4-dihydroxy-2-naphthoyl-CoA + H2O [RHEA:26562]

Pathway: 1,4-dihydroxy-2-naphthoate biosynthesis (quinol/quinone metabolism) in Micromonospora rhizosphaerae.
